EMBL GEMs Idiomarina atlantica MCCC 1A10513: Lipids
Organism: Idiomarina atlantica MCCC 1A10513
4 reactions and 1 gene.
The model file names no subsystems; reactions are grouped by the subsystem or pathway that their identifiers have in BiGG, VMH, KEGG or MetaCyc, so a group may be only a fragment of its pathway.

- Acetyl-CoA + Decanoyl CoA <=> 3-Oxododecanoyl-CoA + CoA in the cytosol. Acetyl CoA C acyltransferase  decanoyl CoA (EC 2.3.1.16), no gene assigned.
- Acetyl-CoA + Dodecanoyl CoA n C120CoA <=> 3-Oxotetradecanoyl-CoA + CoA in the cytosol. Acetyl CoA C acyltransferase  dodecanoyl CoA, no gene assigned.
- NAD+ + Decanoyl CoA <=> Trans-Dec-2-enoyl-CoA + H+ + NADH in the cytosol. Acyl CoA dehydrogenase  decanoyl CoA (EC 1.1.1, 1.3.99.3), encoded by WP_034729015.1.
- NAD+ + Dodecanoyl CoA n C120CoA <=> H+ + NADH + Trans Dodec 2 enoyl CoA in the cytosol. Acyl CoA dehydrogenase  dodecanoyl CoA, encoded by WP_034729015.1.